Sdc2
Organism: Rattus norvegicus
Protein name: Syndecan-2

Receptors in cell-cell communication lists:
- Adgra2: listed by ConnectomeDB2025; inferred from the human pair; PMID 30477585
- Ptprj: listed by ConnectomeDB2025; inferred from the human pair; PMID 21813734